Clusters of the STRING functional association network
Organism: Paracoccus contaminans

Mostly uncharacterized, incl. Glycerophospholipid metabolism, and Energy transducer activity: ARJ68558.1 (Hypothetical protein); B0A89_03775 (Hypothetical protein); tolB (Tol-Pal system beta propeller repeat protein TolB); ARJ68881.1 (Hypothetical protein); ARJ68882.1 (Protein TolR); tolQ (Protein TolQ); ARJ68884.1 (Tol-pal system-associated acyl-CoA thioesterase); ARJ68885.1 (Hypothetical protein); ARJ68886.1 (Hypothetical protein); ARJ68889.1 (Hypothetical protein); ARJ68891.1 (Hypothetical protein); ARJ68892.1 (ferredoxin--NADP(+) reductase); ARJ68895.1 (Hypothetical protein); ARJ68896.1 (ArsR family transcriptional regulator); ARJ70695.1 (Phosphatidylcholine synthase); ARJ70696.1 (ABC transporter substrate-binding protein)
Mixed, incl. Energy transducer activity, and Outer membrane protein, bacterial: B0A89_03775 (Hypothetical protein); tolB (Tol-Pal system beta propeller repeat protein TolB); ARJ68881.1 (Hypothetical protein); ARJ68882.1 (Protein TolR); tolQ (Protein TolQ)
Mixed, incl. Oxidoreductase FAD-binding domain, and Solute-binding protein family 5: ARJ68891.1 (Hypothetical protein); ARJ68892.1 (ferredoxin--NADP(+) reductase); ARJ68895.1 (Hypothetical protein); ARJ68896.1 (ArsR family transcriptional regulator); ARJ70696.1 (ABC transporter substrate-binding protein)
RNA modification, and Proline biosynthesis: proB (Glutamate 5-kinase); obgE (GTPase ObgE); ARJ70609.1 (23S rRNA (guanosine(2251)-2'-O)-methyltransferase RlmB); ARJ68544.1 (GNAT family N-acetyltransferase); mnmA (tRNA 2-thiouridine(34) synthase MnmA); tilS (tRNA lysidine(34) synthetase TilS); ARJ69192.1 (Chromosome partitioning protein ParB); ARJ69193.1 (Chromosome partitioning protein ParA); rsmG (16S rRNA (guanine(527)-N(7))-methyltransferase RsmG); mnmG (tRNA uridine-5-carboxymethylaminomethyl(34) synthesis enzyme MnmG); mnmE (tRNA uridine-5-carboxymethylaminomethyl(34) synthesis GTPase MnmE); rlmH (23S rRNA (pseudouridine(1915)-N(3))-methyltransferase RlmH); rsfS (Ribosome silencing factor); B0A89_09940 (Hypothetical protein)
Mixed, incl. Peptidase M19, and Phosphate transporter: ARJ70005.1 (Peptidase); ARJ70007.1 (Cobyrinic acid a,c-diamide synthase); ARJ70009.1 (Hypothetical protein); ARJ70240.1 (Hypothetical protein); ARJ70242.1 (Hypothetical protein); actP (Cation acetate symporter)
Mixed, incl. Alpha/beta knot methyltransferases, and Proline biosynthesis: proB (Glutamate 5-kinase); obgE (GTPase ObgE); ARJ70609.1 (23S rRNA (guanosine(2251)-2'-O)-methyltransferase RlmB); ARJ68544.1 (GNAT family N-acetyltransferase); rlmH (23S rRNA (pseudouridine(1915)-N(3))-methyltransferase RlmH); rsfS (Ribosome silencing factor); B0A89_09940 (Hypothetical protein)
Mixed, incl. P-type ATPase, haloacid dehalogenase domain, and Protein of unknown function, DUF: ARJ70660.1 (Copper-translocating P-type ATPase); B0A89_02895 (Coenzyme A pyrophosphatase); hemH (Ferrochelatase); ARJ70671.1 (SAM-dependent methyltransferase); ARJ68738.1 (aminoacyl-tRNA hydrolase); ARJ68739.1 (NUDIX hydrolase); ARJ70672.1 (Hypothetical protein); lspA (Signal peptidase II); ARJ69620.1 (Heavy metal transporter); ARJ69621.1 (EamA family transporter); ARJ70251.1 (Hypothetical protein); ARJ70329.1 (DUF305 domain-containing protein); ARJ70330.1 (Hypothetical protein); ARJ70331.1 (Metal-binding protein); ARJ70332.1 (Copper-translocating P-type ATPase); ARJ70338.1 (Hypothetical protein); ARJ70912.1 (Metal-binding protein); ARJ70339.1 (Electron transport protein SCO1/SenC); ARJ70340.1 (Hypothetical protein); ARJ70341.1 (Electron transport protein SCO1/SenC); ARJ70342.1 (Metal transporter); ARJ70343.1 (Copper oxidase); ARJ70913.1 (Transcriptional regulator MntR); ARJ70344.1 (Disulfide bond formation protein DsbA); ARJ70345.1 (Disulfide bond formation protein B); lspA-2 (Signal peptidase II); ARJ70347.1 (Hypothetical protein); ARJ70348.1 (Heavy metal translocating P-type ATPase); ARJ70349.1 (MerR family transcriptional regulator); ARJ70414.1 (DUF305 domain-containing protein); ARJ70415.1 (Metal-binding protein); ARJ70416.1 (Copper-translocating P-type ATPase); ARJ70417.1 (Copper oxidase); ARJ70418.1 (Hypothetical protein); ARJ70420.1 (Hypothetical protein)
Mixed, incl. Aspartyl protease, and Copper chaperone SCO1/SenC: lspA (Signal peptidase II); ARJ70338.1 (Hypothetical protein); ARJ70912.1 (Metal-binding protein); ARJ70339.1 (Electron transport protein SCO1/SenC); ARJ70340.1 (Hypothetical protein); ARJ70341.1 (Electron transport protein SCO1/SenC); ARJ70342.1 (Metal transporter); ARJ70343.1 (Copper oxidase); ARJ70913.1 (Transcriptional regulator MntR); ARJ70344.1 (Disulfide bond formation protein DsbA); ARJ70345.1 (Disulfide bond formation protein B); lspA-2 (Signal peptidase II); ARJ70347.1 (Hypothetical protein); ARJ70348.1 (Heavy metal translocating P-type ATPase); ARJ70349.1 (MerR family transcriptional regulator)
Copper chaperone SCO1/SenC, and Copper chaperone PCuAC: ARJ70338.1 (Hypothetical protein); ARJ70912.1 (Metal-binding protein); ARJ70339.1 (Electron transport protein SCO1/SenC); ARJ70340.1 (Hypothetical protein); ARJ70341.1 (Electron transport protein SCO1/SenC)
Mixed, incl. DsbB-like superfamily, and MerR transcriptional regulator: ARJ70344.1 (Disulfide bond formation protein DsbA); ARJ70345.1 (Disulfide bond formation protein B); ARJ70347.1 (Hypothetical protein); ARJ70348.1 (Heavy metal translocating P-type ATPase); ARJ70349.1 (MerR family transcriptional regulator)
Mixed, incl. YHS domain, and YVTN beta-propeller repeat: B0A89_02895 (Coenzyme A pyrophosphatase); hemH (Ferrochelatase); ARJ70671.1 (SAM-dependent methyltransferase); ARJ68738.1 (aminoacyl-tRNA hydrolase); ARJ68739.1 (NUDIX hydrolase); ARJ70672.1 (Hypothetical protein); ARJ70329.1 (DUF305 domain-containing protein); ARJ70330.1 (Hypothetical protein); ARJ70331.1 (Metal-binding protein); ARJ70332.1 (Copper-translocating P-type ATPase); ARJ70414.1 (DUF305 domain-containing protein); ARJ70415.1 (Metal-binding protein); ARJ70416.1 (Copper-translocating P-type ATPase); ARJ70417.1 (Copper oxidase); ARJ70418.1 (Hypothetical protein); ARJ70420.1 (Hypothetical protein)
Mixed, incl. YHS domain, and YVTN beta-propeller repeat: ARJ70329.1 (DUF305 domain-containing protein); ARJ70330.1 (Hypothetical protein); ARJ70331.1 (Metal-binding protein); ARJ70332.1 (Copper-translocating P-type ATPase); ARJ70414.1 (DUF305 domain-containing protein); ARJ70415.1 (Metal-binding protein); ARJ70416.1 (Copper-translocating P-type ATPase)
Mixed, incl. Multicopper oxidase, and Phosphate transporter: B0A89_02895 (Coenzyme A pyrophosphatase); hemH (Ferrochelatase); ARJ70671.1 (SAM-dependent methyltransferase); ARJ68738.1 (aminoacyl-tRNA hydrolase); ARJ68739.1 (NUDIX hydrolase); ARJ70672.1 (Hypothetical protein); ARJ70417.1 (Copper oxidase)
Mixed, incl. Cytochrome c-like domain, and Polyphosphate kinase 2 (PPK2): ARJ70601.1 (Polyphosphate kinase 2); B0A89_01220 (Cytochrome oxidase maturation protein, cbb3-type); ARJ68471.1 (Nitrogen fixation protein FixH); ARJ68472.1 (Cytochrome c oxidase accessory protein CcoG); ARJ70622.1 (Cytochrome-c oxidase, cbb3-type subunit III); ARJ68473.1 (Cbb3-type cytochrome C oxidase subunit 3); ARJ68474.1 (Cytochrome-c oxidase, cbb3-type subunit II); ARJ70623.1 (Cytochrome-c oxidase, cbb3-type subunit I); ARJ70624.1 (Universal stress protein); ARJ68475.1 (Transcriptional regulator); ARJ68520.1 (Hypothetical protein); ARJ68807.1 (Hypothetical protein); ARJ69308.1 (Choline dehydrogenase); ARJ69615.1 (Hypothetical protein); ARJ69616.1 (Hypothetical protein); ARJ69623.1 (Hypothetical protein); ARJ70006.1 (Antibiotic biosynthesis monooxygenase); B0A89_11200 (AMP-dependent synthetase); ARJ70198.1 (3-hydroxyacyl-CoA dehydrogenase); ARJ70199.1 (Hypothetical protein); ARJ70200.1 (Hypothetical protein); ARJ70201.1 (Polyphosphate kinase 2); ARJ70203.1 (ATPase); ARJ70204.1 (Aromatic hydrocarbon degradation protein); ARJ70336.1 (Derived by automated computational analysis using gene prediction meth); ARJ70419.1 (Derived by automated computational analysis using gene prediction meth)
Mixed, incl. Polyphosphate kinase 2 (PPK2), and Respiratory chain: ARJ70601.1 (Polyphosphate kinase 2); B0A89_01220 (Cytochrome oxidase maturation protein, cbb3-type); ARJ68471.1 (Nitrogen fixation protein FixH); ARJ68472.1 (Cytochrome c oxidase accessory protein CcoG); ARJ70622.1 (Cytochrome-c oxidase, cbb3-type subunit III); ARJ68473.1 (Cbb3-type cytochrome C oxidase subunit 3); ARJ68474.1 (Cytochrome-c oxidase, cbb3-type subunit II); ARJ70623.1 (Cytochrome-c oxidase, cbb3-type subunit I); ARJ70624.1 (Universal stress protein); ARJ68475.1 (Transcriptional regulator); ARJ68520.1 (Hypothetical protein); ARJ68807.1 (Hypothetical protein); ARJ69623.1 (Hypothetical protein); ARJ70006.1 (Antibiotic biosynthesis monooxygenase); B0A89_11200 (AMP-dependent synthetase); ARJ70201.1 (Polyphosphate kinase 2); ARJ70203.1 (ATPase); ARJ70204.1 (Aromatic hydrocarbon degradation protein)
Mixed, incl. Respiratory chain, and Universal stress protein A family: B0A89_01220 (Cytochrome oxidase maturation protein, cbb3-type); ARJ68471.1 (Nitrogen fixation protein FixH); ARJ68472.1 (Cytochrome c oxidase accessory protein CcoG); ARJ70622.1 (Cytochrome-c oxidase, cbb3-type subunit III); ARJ68473.1 (Cbb3-type cytochrome C oxidase subunit 3); ARJ68474.1 (Cytochrome-c oxidase, cbb3-type subunit II); ARJ70623.1 (Cytochrome-c oxidase, cbb3-type subunit I); ARJ70624.1 (Universal stress protein); ARJ68475.1 (Transcriptional regulator); ARJ68520.1 (Hypothetical protein); ARJ68807.1 (Hypothetical protein); ARJ70006.1 (Antibiotic biosynthesis monooxygenase); B0A89_11200 (AMP-dependent synthetase)
Respiratory chain, and Positive regulation of RNA biosynthetic process: ARJ68472.1 (Cytochrome c oxidase accessory protein CcoG); ARJ70622.1 (Cytochrome-c oxidase, cbb3-type subunit III); ARJ68473.1 (Cbb3-type cytochrome C oxidase subunit 3); ARJ68474.1 (Cytochrome-c oxidase, cbb3-type subunit II); ARJ70623.1 (Cytochrome-c oxidase, cbb3-type subunit I)
Polyphosphate kinase 2 (PPK2), and Zinc finger, DksA/TraR C4-type: ARJ70601.1 (Polyphosphate kinase 2); ARJ69623.1 (Hypothetical protein); ARJ70201.1 (Polyphosphate kinase 2); ARJ70203.1 (ATPase); ARJ70204.1 (Aromatic hydrocarbon degradation protein)
Mixed, incl. Cytochrome c, class IC, and mRNA binding: ARJ69308.1 (Choline dehydrogenase); ARJ70198.1 (3-hydroxyacyl-CoA dehydrogenase); ARJ70199.1 (Hypothetical protein); ARJ70200.1 (Hypothetical protein); ARJ70336.1 (Derived by automated computational analysis using gene prediction meth); ARJ70419.1 (Derived by automated computational analysis using gene prediction meth)
Mostly uncharacterized, incl. Inorganic anion transmembrane transporter activity, and HTH ArsR-type DNA-binding domain: ARJ68425.1 (Hypothetical protein); ARJ68426.1 (Hypothetical protein); ARJ68541.1 (Metal-binding protein ZinT); ARJ68642.1 (Aldehyde-activating protein); ARJ68643.1 (Hypothetical protein); ARJ68644.1 (Molecular chaperone DnaJ); ARJ68645.1 (Hypothetical protein); ARJ68646.1 (Hypothetical protein); ARJ68647.1 (ArsR family transcriptional regulator); ARJ68649.1 (MFS transporter); ARJ68650.1 (Hypothetical protein); ARJ68651.1 (Hypothetical protein); ARJ68830.1 (Hypothetical protein); znuC (Zinc ABC transporter ATP-binding protein ZnuC); ARJ68832.1 (Fur family transcriptional regulator); ARJ68833.1 (Hypothetical protein); ARJ70162.1 (Hypothetical protein); ARJ70312.1 (Hypothetical protein); ARJ70313.1 (Bile acid:sodium symporter); ARJ70407.1 (Pyridine nucleotide-disulfide oxidoreductase); ARJ70408.1 (Arsenical resistance protein ArsH); ARJ70409.1 (Arsenical-resistance protein); ARJ70410.1 (Arsenate reductase (glutaredoxin)); ARJ70411.1 (Transcriptional regulator); ARJ70412.1 (Hypothetical protein); ARJ70413.1 (Sodium-independent anion transporter); mntH (Divalent metal cation transporter)
Mixed, incl. Inorganic anion transmembrane transporter activity, and HTH ArsR-type DNA-binding domain: ARJ68642.1 (Aldehyde-activating protein); ARJ68643.1 (Hypothetical protein); ARJ68644.1 (Molecular chaperone DnaJ); ARJ68645.1 (Hypothetical protein); ARJ68646.1 (Hypothetical protein); ARJ68647.1 (ArsR family transcriptional regulator); ARJ68649.1 (MFS transporter); ARJ68650.1 (Hypothetical protein); ARJ68651.1 (Hypothetical protein); ARJ70312.1 (Hypothetical protein); ARJ70313.1 (Bile acid:sodium symporter); ARJ70407.1 (Pyridine nucleotide-disulfide oxidoreductase); ARJ70408.1 (Arsenical resistance protein ArsH); ARJ70409.1 (Arsenical-resistance protein); ARJ70410.1 (Arsenate reductase (glutaredoxin)); ARJ70411.1 (Transcriptional regulator); ARJ70412.1 (Hypothetical protein); ARJ70413.1 (Sodium-independent anion transporter)
Mostly uncharacterized, incl. Peptidase M41-like, and HSP40/DnaJ peptide-binding: ARJ68642.1 (Aldehyde-activating protein); ARJ68643.1 (Hypothetical protein); ARJ68644.1 (Molecular chaperone DnaJ); ARJ68645.1 (Hypothetical protein); ARJ68646.1 (Hypothetical protein); ARJ68647.1 (ArsR family transcriptional regulator); ARJ68649.1 (MFS transporter); ARJ68650.1 (Hypothetical protein); ARJ68651.1 (Hypothetical protein); ARJ70312.1 (Hypothetical protein); ARJ70313.1 (Bile acid:sodium symporter)
Mixed, incl. Peptidase M41-like, and Protein tyrosine phosphatase activity: ARJ68646.1 (Hypothetical protein); ARJ68647.1 (ArsR family transcriptional regulator); ARJ68649.1 (MFS transporter); ARJ68650.1 (Hypothetical protein); ARJ68651.1 (Hypothetical protein)
Mixed, incl. MnmG, N-terminal domain, and RNA (guanine-N7)-methylation: ARJ69192.1 (Chromosome partitioning protein ParB); ARJ69193.1 (Chromosome partitioning protein ParA); rsmG (16S rRNA (guanine(527)-N(7))-methyltransferase RsmG); mnmG (tRNA uridine-5-carboxymethylaminomethyl(34) synthesis enzyme MnmG); mnmE (tRNA uridine-5-carboxymethylaminomethyl(34) synthesis GTPase MnmE)
Mixed, incl. ArsC family, and Protein homotetramerization: ARJ70407.1 (Pyridine nucleotide-disulfide oxidoreductase); ARJ70408.1 (Arsenical resistance protein ArsH); ARJ70409.1 (Arsenical-resistance protein); ARJ70410.1 (Arsenate reductase (glutaredoxin)); ARJ70411.1 (Transcriptional regulator)
Mixed, incl. 3-demethylubiquinol-n 3-O-methyltransferase activity, and Response to starvation: ARJ68541.1 (Metal-binding protein ZinT); ARJ68830.1 (Hypothetical protein); znuC (Zinc ABC transporter ATP-binding protein ZnuC); ARJ68832.1 (Fur family transcriptional regulator); ARJ68833.1 (Hypothetical protein)
Mixed, incl. beta-Lactam resistance, and Biotin-lipoyl like: ARJ68576.1 (Hypothetical protein); macB (Macrolide ABC transporter permease/ATP-binding protein MacB); ARJ68856.1 (protein-L-isoaspartate O-methyltransferase); ARJ70689.1 (Transporter); ARJ68857.1 (Hypothetical protein); ARJ68858.1 (Hypothetical protein); ARJ70705.1 (Efflux transporter periplasmic adaptor subunit); B0A89_04205 (Hypothetical protein); ARJ69099.1 (Hypothetical protein); ARJ69100.1 (Iron ABC transporter permease); ARJ69101.1 (Hypothetical protein); ARJ69102.1 (ABC transporter ATP-binding protein); ARJ69103.1 (Hypothetical protein); ARJ69104.1 (Hypothetical protein); ARJ69105.1 (Hypothetical protein); ARJ69106.1 (Hypothetical protein); ARJ69239.1 (Hydrophobe/amphiphile efflux-1 family RND transporter); ARJ69323.1 (Hydrophobe/amphiphile efflux-1 family RND transporter); ARJ70758.1 (EmrB/QacA family drug resistance transporter); ARJ70759.1 (Hypothetical protein); ARJ70805.1 (Aldo/keto reductase); ARJ69709.1 (Hypothetical protein); ARJ70833.1 (Hypothetical protein); ARJ69710.1 (Hypothetical protein); ARJ69711.1 (Hypothetical protein); ARJ69712.1 (Hypothetical protein); ARJ69713.1 (Hypothetical protein); ARJ69714.1 (Hypothetical protein); ARJ69722.1 (Hypothetical protein); ARJ69724.1 (Tat pathway signal protein); ARJ69725.1 (Hypothetical protein); ARJ69726.1 (DNA-binding response regulator); ARJ69727.1 (Hypothetical protein); ARJ69921.1 (Hypothetical protein); ARJ70466.1 (Hypothetical protein); ARJ70467.1 (Hypothetical protein); ARJ70468.1 (DNA-binding response regulator); ARJ70469.1 (Histidine kinase); ARJ70470.1 (Hypothetical protein)
Mixed, incl. beta-Lactam resistance, and Biotin-lipoyl like: ARJ68576.1 (Hypothetical protein); macB (Macrolide ABC transporter permease/ATP-binding protein MacB); ARJ70689.1 (Transporter); ARJ70705.1 (Efflux transporter periplasmic adaptor subunit); B0A89_04205 (Hypothetical protein); ARJ69099.1 (Hypothetical protein); ARJ69100.1 (Iron ABC transporter permease); ARJ69101.1 (Hypothetical protein); ARJ69102.1 (ABC transporter ATP-binding protein); ARJ69103.1 (Hypothetical protein); ARJ69104.1 (Hypothetical protein); ARJ69105.1 (Hypothetical protein); ARJ69106.1 (Hypothetical protein); ARJ69239.1 (Hydrophobe/amphiphile efflux-1 family RND transporter); ARJ69323.1 (Hydrophobe/amphiphile efflux-1 family RND transporter); ARJ70758.1 (EmrB/QacA family drug resistance transporter); ARJ70759.1 (Hypothetical protein); ARJ70805.1 (Aldo/keto reductase); ARJ69709.1 (Hypothetical protein); ARJ70833.1 (Hypothetical protein); ARJ69710.1 (Hypothetical protein); ARJ69711.1 (Hypothetical protein); ARJ69712.1 (Hypothetical protein); ARJ69713.1 (Hypothetical protein); ARJ69714.1 (Hypothetical protein); ARJ69921.1 (Hypothetical protein)
beta-Lactam resistance, and Biotin-lipoyl like: ARJ68576.1 (Hypothetical protein); macB (Macrolide ABC transporter permease/ATP-binding protein MacB); ARJ70689.1 (Transporter); ARJ70705.1 (Efflux transporter periplasmic adaptor subunit); B0A89_04205 (Hypothetical protein); ARJ69239.1 (Hydrophobe/amphiphile efflux-1 family RND transporter); ARJ69323.1 (Hydrophobe/amphiphile efflux-1 family RND transporter); ARJ70758.1 (EmrB/QacA family drug resistance transporter); ARJ70759.1 (Hypothetical protein); ARJ69709.1 (Hypothetical protein); ARJ70833.1 (Hypothetical protein); ARJ69710.1 (Hypothetical protein); ARJ69711.1 (Hypothetical protein); ARJ69712.1 (Hypothetical protein); ARJ69713.1 (Hypothetical protein); ARJ69714.1 (Hypothetical protein)
Outer membrane efflux protein, and Hydrophobe/amphiphile efflux-1 HAE1: ARJ68576.1 (Hypothetical protein); macB (Macrolide ABC transporter permease/ATP-binding protein MacB); ARJ70689.1 (Transporter); ARJ69239.1 (Hydrophobe/amphiphile efflux-1 family RND transporter); ARJ69323.1 (Hydrophobe/amphiphile efflux-1 family RND transporter); ARJ69712.1 (Hypothetical protein)
Mixed, incl. Two-component regulatory system, and Membrane fusion protein, biotin-lipoyl like domain: ARJ69709.1 (Hypothetical protein); ARJ70833.1 (Hypothetical protein); ARJ69710.1 (Hypothetical protein); ARJ69711.1 (Hypothetical protein); ARJ69713.1 (Hypothetical protein); ARJ69714.1 (Hypothetical protein)
Mixed, incl. DNA strand exchange activity, and Carotenoid metabolic process: ARJ69099.1 (Hypothetical protein); ARJ69100.1 (Iron ABC transporter permease); ARJ69101.1 (Hypothetical protein); ARJ69102.1 (ABC transporter ATP-binding protein); ARJ69103.1 (Hypothetical protein); ARJ69104.1 (Hypothetical protein); ARJ69105.1 (Hypothetical protein); ARJ69106.1 (Hypothetical protein); ARJ70805.1 (Aldo/keto reductase); ARJ69921.1 (Hypothetical protein)
Mixed, incl. Carotenoid metabolic process, and Lipoprotein transport: ARJ69099.1 (Hypothetical protein); ARJ69100.1 (Iron ABC transporter permease); ARJ69101.1 (Hypothetical protein); ARJ69102.1 (ABC transporter ATP-binding protein); ARJ69103.1 (Hypothetical protein)
Mixed, incl. OmpR/PhoB-type DNA-binding domain, and Histidine kinase domain: ARJ69722.1 (Hypothetical protein); ARJ69724.1 (Tat pathway signal protein); ARJ69725.1 (Hypothetical protein); ARJ69726.1 (DNA-binding response regulator); ARJ69727.1 (Hypothetical protein); ARJ70466.1 (Hypothetical protein); ARJ70467.1 (Hypothetical protein); ARJ70468.1 (DNA-binding response regulator); ARJ70469.1 (Histidine kinase); ARJ70470.1 (Hypothetical protein)
Mixed, incl. Signal transduction response regulator, C-terminal effector, and Signal transduction histidine kinase-related protein, C-terminal: ARJ70466.1 (Hypothetical protein); ARJ70467.1 (Hypothetical protein); ARJ70468.1 (DNA-binding response regulator); ARJ70469.1 (Histidine kinase); ARJ70470.1 (Hypothetical protein)
Mixed, incl. HAMP domain, and Lipoprotein: ARJ69722.1 (Hypothetical protein); ARJ69724.1 (Tat pathway signal protein); ARJ69725.1 (Hypothetical protein); ARJ69726.1 (DNA-binding response regulator); ARJ69727.1 (Hypothetical protein)
Mostly uncharacterized, incl. Acetyltransferase (GNAT) domain, and HNH nucleases: ARJ68294.1 (ornithine-acyl-ACP acyltransferase); ARJ69026.1 (Short chain dehydrogenase); ARJ69027.1 (S49 family peptidase); ARJ69436.1 (GntR family transcriptional regulator); ARJ69437.1 (3-methyladenine DNA glycosylase); ARJ69438.1 (Phospholipase); ARJ69439.1 (HNH endonuclease); ARJ70802.1 (N-formylglutamate amidohydrolase); ARJ69545.1 (Hypothetical protein); ARJ69548.1 (Calcium:proton antiporter); ARJ69625.1 (Alpha/beta hydrolase); ARJ70816.1 (Hypothetical protein); ARJ70189.1 (1-acyl-sn-glycerol-3-phosphate acyltransferase); ARJ70190.1 (ornithine-acyl-ACP acyltransferase); ARJ70191.1 (DUF3553 domain-containing protein); ARJ70438.1 (Hypothetical protein); ARJ70439.1 (Hypothetical protein)
Mixed, incl. Acetyltransferase (GNAT) domain, and N-formylglutamate amidohydrolase: ARJ68294.1 (ornithine-acyl-ACP acyltransferase); ARJ69026.1 (Short chain dehydrogenase); ARJ69027.1 (S49 family peptidase); ARJ70802.1 (N-formylglutamate amidohydrolase); ARJ69545.1 (Hypothetical protein); ARJ69548.1 (Calcium:proton antiporter); ARJ70189.1 (1-acyl-sn-glycerol-3-phosphate acyltransferase); ARJ70190.1 (ornithine-acyl-ACP acyltransferase); ARJ70191.1 (DUF3553 domain-containing protein); ARJ70438.1 (Hypothetical protein); ARJ70439.1 (Hypothetical protein)
Mixed, incl. Acetyltransferase (GNAT) domain, and Phosphate acyltransferases: ARJ68294.1 (ornithine-acyl-ACP acyltransferase); ARJ69026.1 (Short chain dehydrogenase); ARJ69027.1 (S49 family peptidase); ARJ70189.1 (1-acyl-sn-glycerol-3-phosphate acyltransferase); ARJ70190.1 (ornithine-acyl-ACP acyltransferase); ARJ70191.1 (DUF3553 domain-containing protein)
Mostly uncharacterized, incl. ArsC family, and Peptidase M19: ARJ70610.1 (Hypothetical protein); ARJ68465.1 (Multidrug DMT transporter permease); ARJ68574.1 (Hypothetical protein); ARJ69404.1 (Alkylhydroperoxidase); ARJ70773.1 (GNAT family N-acetyltransferase); ARJ69406.1 (Chorismate mutase); ARJ69409.1 (Hypothetical protein); ARJ69624.1 (Hypothetical protein); ARJ69814.1 (Serine hydrolase); ARJ69816.1 (Class II glutamine amidotransferase); ARJ69915.1 (Arsenate reductase (glutaredoxin)); ARJ70860.1 (Peptidase M19); ARJ69916.1 (Oligoendopeptidase F); ARJ70193.1 (Phenylacetic acid degradation protein)
